L-homocysteine biosynthesis in Oleiagrimonas citrea

Class: Amino-acid biosynthesis. Proteins placed by automatic annotation (unreviewed entries).

Sub-pathway: L-homocysteine from S-adenosyl-L-homocysteine
Step 1 of 1: adenosylhomocysteinase (EC 3.13.2.1). Genes: ahcY (HF690_10865, A0A846ZPH2)
  S-adenosyl-L-homocysteine + H2O = L-homocysteine + adenosine [RHEA:21708]
